S-adenosyl-L-methionine biosynthesis in Geodermatophilus sabuli

Class: Amino-acid biosynthesis. Proteins placed by automatic annotation (unreviewed entries).

Sub-pathway: S-adenosyl-L-methionine from L-methionine
Step 1 of 1: methionine adenosyltransferase (EC 2.5.1.6). Genes: metK (SAMN06893097_1011019, A0A285EAW6), metK (GCU56_10920, A0A7K3W1Z3)
  L-methionine + ATP + H2O = S-adenosyl-L-methionine + phosphate + diphosphate [RHEA:21080]
